Degradation of flavonoids - Thalassotalea fonticola
KEGG pathway tft00946
Organism: Thalassotalea fonticola (Prokaryotes > Bacteria > other Gammaproteobacteria > Thalassotalea)
Derived from the reference map by orthology, which does not show that the pathway is active here.
Only part of this genome's gene assignments is listed here.
Class: Metabolism > Biosynthesis of other secondary metabolites

Reactions
- Daidzin => Daidzein. Daidzin + H2O <=> Daidzein + beta-D-Glucose (R13051, EC 3.2.1.21). Catalysed by beta-glucosidase: RI844_09430, RI844_17040; beta-glucosidase: RI844_18155.
- Genistin => Genistein. Genistin + H2O <=> Genistein + beta-D-Glucose (R13052, EC 3.2.1.21). Catalysed by beta-glucosidase: RI844_09430, RI844_17040; beta-glucosidase: RI844_18155.
- Isoquercitrin => Quercetin. Isoquercitrin + H2O <=> Quercetin + beta-D-Glucose (R13065, EC 3.2.1.21). Catalysed by beta-glucosidase: RI844_09430, RI844_17040; beta-glucosidase: RI844_18155.
- Naringenin 7-O-beta-D-glucoside => Naringenin. Naringenin 7-O-beta-D-glucoside + H2O <=> Naringenin + beta-D-Glucose (R13081, EC 3.2.1.21). Catalysed by beta-glucosidase: RI844_09430, RI844_17040; beta-glucosidase: RI844_18155.
